Type IVB secretion/DNA transfer system in Crossiella CA-258035

Genome GCF_030064675.1 (Actinomycetota); 1 of 7 orthologous groups present.

- DotG, Type IVB secretion/DNA transfer system protein DotG/IcmE, contains pentapeptide repeats (COG1357): N8J89_RS03965 (WP_283662998.1, 221 aa), N8J89_RS05155 (WP_283663203.1, 360 aa), N8J89_RS21640 (WP_283666218.1, 275 aa), N8J89_RS22230 (WP_283658919.1, 205 aa), N8J89_RS27220 (WP_283659852.1, 301 aa), N8J89_RS37740 (WP_283661701.1, 197 aa)
Not found in this genome: DotC (COG6034), DotD (COG6035), DotE (COG6036), DotF (COG6037), DotH (COG6038), DotN (COG6039)
